L-arabinan degradation in Aspergillus transmontanensis

Class: Glycan metabolism. Proteins placed by automatic annotation (unreviewed entries).

Other members. Genes: BDV41DRAFT_567320 (A0A5N6VMT4), BDV41DRAFT_368426 (A0A5N6VQF6), BDV41DRAFT_314636 (A0A5N6VTX8), BDV41DRAFT_135694 (A0A5N6W5N6), BDV41DRAFT_585759 (A0A5N6W6F4), BDV41DRAFT_39289 (A0A5N6WA68)
